One subsystem of EMBL GEMs Massilia namucuonensis CGMCC 1 11014, a genome-scale metabolic model of Massilia namucuonensis CGMCC 1 11014: 19 reactions and 27 genes.
The model file names no subsystems; reactions are grouped by the subsystem or pathway that their identifiers have in BiGG, VMH, KEGG or MetaCyc, so a group may be only a fragment of its pathway.

1. 3-hydroxyisobutyryl-CoA hydrolase, EC 3.1.2.4
   H2O + (S)-3-Hydroxyisobutyryl-CoA => Coenzyme A + H+ + 3-Hydroxy-2-methylpropanoate  (cytosol)

2. 3-hydroxyisobutyrate dehydrogenase, EC 1.1.1.35
   Nicotinamide adenine dinucleotide + 3-Hydroxy-2-methylpropanoate => H+ + Nicotinamide adenine dinucleotide - reduced + (S)-Methylmalonate semialdehyde  (cytosol)
   Genes: WP_093553843.1 or WP_093561605.1

3. Acetolactate synthase, EC 2.2.1.6
   H+ + 2 Pyruvate => (S)-2-Acetolactate + CO2  (cytosol)
   Genes: WP_093556326.1 and WP_093556327.1

4. Ketol-acid reductoisomerase (2,3-dihydroxy-3-methylbutanoate), EC 1.1.1.86
   (R)-2,3-Dihydroxy-3-methylbutanoate + Nicotinamide adenine dinucleotide phosphate <=> (S)-2-Acetolactate + H+ + Nicotinamide adenine dinucleotide phosphate - reduced  (cytosol)
   Genes: WP_093556325.1

5. Acyl CoA dehydrogenase  isobutyryl CoA, EC 1.3.99.2
   O2 + 2 Isobutyryl-CoA => 2 H2O + 2 2-Methylprop-2-enoyl-CoA  (cytosol)
   Genes: WP_093556159.1 or WP_093560098.1

6. Dihydroxy-acid dehydratase (2,3-dihydroxy-3-methylbutanoate), EC 4.2.1.9
   (R)-2,3-Dihydroxy-3-methylbutanoate => 3-Methyl-2-oxobutanoate + H2O  (cytosol)
   Genes: WP_093553120.1 or WP_093553340.1 or WP_093556103.1 or WP_093557413.1

7. 2-isopropylmalate synthase, EC 2.3.3.13
   3-Methyl-2-oxobutanoate + Acetyl-CoA + H2O => 3-Carboxy-3-hydroxy-4-methylpentanoate + Coenzyme A + H+  (cytosol)
   Genes: WP_093556319.1 or WP_093559752.1

8. 2-isopropylmalate hydratase, EC 4.2.1.33
   2-Isopropylmaleate + H2O <=> 3-Carboxy-3-hydroxy-4-methylpentanoate  (cytosol)
   Genes: WP_093555844.1 or (WP_093554344.1 and WP_093554346.1) or (WP_093554346.1 and WP_093558143.1) or (WP_093555844.1 and WP_093555845.1) or (WP_093558143.1 and WP_093558144.1)

9. Valine transaminase, EC 2.6.1.6
   2-Oxoglutarate + L-Valine <=> 3-Methyl-2-oxobutanoate + L-Glutamate  (cytosol)
   Genes: WP_093559853.1

10. Isoleucine transaminase, EC 2.6.1.42
   2-Oxoglutarate + L-Isoleucine <=> (S)-3-Methyl-2-oxopentanoate + L-Glutamate  (cytosol)
   Genes: WP_093559853.1

11. Leucine transaminase, EC 2.6.1.67
   2-Oxoglutarate + L-Leucine <=> 4-Methyl-2-oxopentanoate + L-Glutamate  (cytosol)
   Genes: WP_093559853.1

12. Leucine transaminase (irreversible), EC 2.6.1.67
   4-Methyl-2-oxopentanoate + L-Glutamate => 2-Oxoglutarate + L-Leucine  (cytosol)
   Genes: WP_093559879.1

13. 3-isopropylmalate dehydrogenase, EC 1.1.1.85
   3-Carboxy-2-hydroxy-4-methylpentanoate + Nicotinamide adenine dinucleotide => 3-Carboxy-4-methyl-2-oxopentanoate + H+ + Nicotinamide adenine dinucleotide - reduced  (cytosol)
   Genes: WP_093555717.1

14. 2-Oxo-4-methyl-3-carboxypentanoate decarboxylation, EC 1.1.1.85
   3-Carboxy-4-methyl-2-oxopentanoate + H+ => 4-Methyl-2-oxopentanoate + CO2  (cytosol)
   Genes: none (spontaneous)

15. 3-isopropylmalate dehydratase, EC 4.2.1.33
   3-Carboxy-2-hydroxy-4-methylpentanoate <=> 2-Isopropylmaleate + H2O  (cytosol)
   Genes: WP_093555844.1 or (WP_093554344.1 and WP_093554346.1) or (WP_093554346.1 and WP_093558143.1) or (WP_093555844.1 and WP_093555845.1) or (WP_093558143.1 and WP_093558144.1)

16. L-threonine deaminase, EC 4.3.1.19
   L-Threonine => 2-Oxobutanoate + Ammonium  (cytosol)
   Genes: WP_093554899.1 or WP_093556840.1 or WP_093557251.1 or WP_093558218.1 or WP_093559863.1

17. 2-aceto-2-hydroxybutanoate synthase, EC 2.2.1.6
   2-Oxobutanoate + H+ + Pyruvate => (S)-2-Aceto-2-hydroxybutanoate + CO2  (cytosol)
   Genes: WP_093556326.1 and WP_093556327.1

18. Ketol-acid reductoisomerase (2-Acetolactate), EC 1.1.1.86
   (S)-2-Aceto-2-hydroxybutanoate + H+ + Nicotinamide adenine dinucleotide phosphate - reduced <=> (R)-2,3-Dihydroxy-3-methylpentanoate + Nicotinamide adenine dinucleotide phosphate  (cytosol)
   Genes: WP_093556325.1

19. Dihydroxy-acid dehydratase (2,3-dihydroxy-3-methylpentanoate), EC 4.2.1.9
   (R)-2,3-Dihydroxy-3-methylpentanoate => (S)-3-Methyl-2-oxopentanoate + H2O  (cytosol)
   Genes: WP_093553120.1 or WP_093553340.1 or WP_093556103.1 or WP_093557413.1

Genes: WP_093556326.1, WP_093556327.1, WP_093556159.1, WP_093560098.1, WP_093553120.1, WP_093553340.1, WP_093556103.1, WP_093557413.1, WP_093553843.1, WP_093561605.1, WP_093559853.1, WP_093555717.1, WP_093555844.1, WP_093554344.1, WP_093554346.1, WP_093558143.1, WP_093555845.1, WP_093558144.1, WP_093556319.1, WP_093559752.1, WP_093556325.1, WP_093559879.1, WP_093554899.1, WP_093556840.1, WP_093557251.1, WP_093558218.1, WP_093559863.1

Subsystem: Valine, leucine, and isoleucine metabolism